Histidine metabolism in Halolactibacillus miurensis DSM 17074
Subsystem of EMBL GEMs Halolactibacillus miurensis DSM 17074, a genome-scale metabolic model of Halolactibacillus miurensis DSM 17074. It holds 10 reactions and 10 genes.
The model file names no subsystems; reactions are grouped by the subsystem or pathway that their identifiers have in BiGG, VMH, KEGG or MetaCyc, so a group may be only a fragment of its pathway.

- Allantoate + H2O <=> (-)-Ureidoglycolate + Urea in the cytosol. Allantoate amidinohydrolase  reversible (EC 3.5.3.4), no gene assigned.
- H2O + L-Histidinol phosphate => L-Histidinol + Phosphate in the cytosol. Histidinol-phosphatase (EC 3.1.3.15), encoded by WP_062322486.1 or WP_089854379.1.
- H2O + L-Histidinol + 2 NAD+ => 3 H+ + L-Histidine + 2 NADH in the cytosol. Histidinol dehydrogenase (EC 1.1.1.23), encoded by WP_089854381.1.
- ATP + Alpha-D-Ribose 5-phosphate <=> AMP + H+ + 5-Phospho-alpha-D-ribose 1-diphosphate in the cytosol. Phosphoribosylpyrophosphate synthetase (EC 2.7.6.1), encoded by WP_062321449.1 or WP_062321667.1.
- ATP + 5-Phospho-alpha-D-ribose 1-diphosphate => Diphosphate + 1-(5-Phosphoribosyl)-ATP in the cytosol. ATP phosphoribosyltransferase (EC 2.4.2.17), encoded by WP_062322488.1.
- H2O + 1-(5-Phosphoribosyl)-ATP => H+ + Diphosphate + 1-(5-Phosphoribosyl)-AMP in the cytosol. Phosphoribosyl-ATP pyrophosphatase (EC 3.6.1.31), encoded by WP_062322494.1.
- H2O + 1-(5-Phosphoribosyl)-AMP => 1-(5-Phosphoribosyl)-5-[(5-phosphoribosylamino)methylideneamino]imidazole-4-carboxamide in the cytosol. Phosphoribosyl-AMP cyclohydrolase (EC 3.5.4.19), encoded by WP_062322494.1.
- 1-(5-Phosphoribosyl)-5-[(5-phosphoribosylamino)methylideneamino]imidazole-4-carboxamide <=> 5-[(5-phospho-1-deoxyribulos-1-ylamino)methylideneamino]-1-(5-phosphoribosyl)imidazole-4-carboxamide in the cytosol. 1-(5-phosphoribosyl)-5-[(5-phosphoribosylamino)methylideneamino)imidazole-4-carboxamide isomerase (EC 5.3.1.16), encoded by WP_062322490.1.
- L-Glutamine + 5-[(5-phospho-1-deoxyribulos-1-ylamino)methylideneamino]-1-(5-phosphoribosyl)imidazole-4-carboxamide => 5-Amino-1-(5-Phospho-D-ribosyl)imidazole-4-carboxamide + D-erythro-1-(Imidazol-4-yl)glycerol 3-phosphate + L-Glutamate + H+ in the cytosol. Imidazole-glycerol-3-phosphate synthase (EC 4.1.3.-), encoded by WP_062322492.1 or (WP_062322492.1 and WP_089854375.1).
- D-erythro-1-(Imidazol-4-yl)glycerol 3-phosphate => H2O + 3-(Imidazol-4-yl)-2-oxopropyl phosphate in the cytosol. Imidazoleglycerol-phosphate dehydratase (EC 4.2.1.19), encoded by WP_089854379.1.